Glutathione metabolism in Burkholderia sp. (strain 383)
Subsystem of Path2Models BMID000000141402, a genome-scale metabolic model of Burkholderia sp. (strain 383). It holds 21 reactions and 73 genes.
The model assigns no subsystems; reactions are grouped by the KEGG pathway of their KEGG reaction, so a group may be only a fragment of its pathway. Arrows are two-way because the pipeline did not curate directions.

reaction | equation | compartment | EC | gene rule | PMID
MNXR2456_i: D-glucose-6-phosphate:NADP+ 1-oxidoreductase | H(+) + 6-O-phosphono-D-glucono-1,5-lactone + NADPH <-> NADP(+) + beta-D-glucose 6-phosphate(2-) | intracellular | 1.1.1.49 | Bcep18194_A4070 or Bcep18194_B0242 or MetaCyc_GHLS_3655_MONOMER or MetaCyc_GHLS_912_MONOMER | -
MNXR2793_i: 6-phospho-D-gluconate:NADP+ 2-oxidoreductase (decarboxylating) | CO(2) + D-ribulose 5-phosphate(2-) + NADPH <-> 6-phosphonatooxy-D-gluconate + NADP(+) | intracellular | 1.1.1.-, 1.1.1.44 | Bcep18194_B2181 or MetaCyc_GHLS_5600_MONOMER or MetaCyc_GHLS_7660_MONOMER | -
MNXR31729_i: Isocitrate:NADP+ oxidoreductase (decarboxylating) | CO(2) + 2-oxoglutarate + NADPH <-> NADP(+) + isocitrate(3-) | intracellular | 1.1.1.42 | Bcep18194_A5855 or Bcep18194_A5856 | -
MNXR2826_i: glutathione:NADP+ oxidoreductase | H(+) + glutathione disulfide(2-) + NADPH <-> NADP(+) + 2 glutathione | intracellular | 1.6.4.2, 1.8.1.7 | Bcep18194_A6352 or MetaCyc_GHLS_3241_MONOMER | -
MNXR2828_i: glutathione:hydrogen-peroxide oxidoreductase | hydrogen peroxide + 2 glutathione <-> glutathione disulfide(2-) + 2 H2O | intracellular | 1.11.1.9 | Bcep18194_A5344 or Bcep18194_C7246 or MetaCyc_GHLS_2211_MONOMER or MetaCyc_GHLS_7330_MONOMER | -
MNXR2825_i: glutathione:dehydroascorbate oxidoreductase | ascorbate + glutathione disulfide(2-) <-> L-dehydroascorbate + 2 glutathione | intracellular | 1.8.5.1 | Bcep18194_B2764 | -
MNXR2832_i: gamma-L-glutamyl-L-cysteine:glycine ligase (ADP-forming) | H(+) + glutathione + ADP + phosphate <-> glycine + ATP + L-gamma-glutamyl-L-cysteinate(1-) | intracellular | 6.3.2.3 | Bcep18194_A6192 or MetaCyc_GHLS_3081_MONOMER | -
MNXR32879_i: L-glutamate:L-cysteine gamma-ligase (ADP-forming) | H(+) + L-gamma-glutamyl-L-cysteinate(1-) + ADP + phosphate <-> ATP + L-cysteine zwitterion + L-glutamate | intracellular | 6.3.2.2 | Bcep18194_A6193 or Bcep18194_A6505 or MetaCyc_GHLS_3082_MONOMER or MetaCyc_GHLS_3396_MONOMER | -
MNXR718_i: L-cysteinylglycine dipeptidase | H2O + L-cysteinylglycine <-> glycine + L-cysteine zwitterion | intracellular | 3.4.11.1, 3.4.11.2, 3.4.11.23, 3.4.13.-, 3.4.13.18, 3.4.13.3 | Bcep18194_A3582 or Bcep18194_A4126 or Bcep18194_A5797 or MetaCyc_GHLS_974_MONOMER | -
MNXR15854_i: R04951 | H2O + R-S-Cysteinylglycine <-> S-alkyl-L-cysteine + glycine | intracellular | 3.4.11.1, 3.4.11.2, 3.4.11.23, 3.4.13.- | Bcep18194_A3582 or Bcep18194_A4126 or Bcep18194_A5797 | -
MNXR48635_i: (5-Glutamyl)-peptide:amino-acid 5-glutamyltransferase | H2O + R-S-Glutathione <-> H(+) + R-S-Cysteinylglycine + L-glutamate | intracellular | 2.3.2.2 | Bcep18194_A6001 or Bcep18194_A6223 or Bcep18194_B0996 or Bcep18194_B1850 or Bcep18194_C6623 | -
MNXR31648_i: glutathione gamma-glutamylaminopeptidase | H2O + glutathione <-> L-cysteinylglycine + L-glutamate | intracellular | 2.3.2.2, 3.4.11.4, 3.4.19.13 | Bcep18194_A6001 or Bcep18194_A6223 or Bcep18194_B0996 or Bcep18194_B1850 or Bcep18194_C6623 | -
MNXR54737_i: glutathione:L-amino-acid 5-glutamyltransferase | H(+) + an L-amino acid + glutathione <-> 5-L-glutamyl amino acid + L-cysteinylglycine | intracellular | 2.3.2.2 | Bcep18194_A6001 or Bcep18194_A6223 or Bcep18194_B0996 or Bcep18194_B1850 or Bcep18194_C6623 or MetaCyc_GHLS_4415_MONOMER or MetaCyc_GHLS_5269_MONOMER or MetaCyc_GHLS_2889_MONOMER or MetaCyc_GHLS_3112_MONOMER or MetaCyc_GHLS_6702_MONOMER | -
MNXR54280_i: (5-L-Glutamyl)-L-amino-acid 5-glutamyltransferase (cyclizing) | H(+) + an L-amino acid + 5-oxo-L-prolinate <-> 5-L-glutamyl amino acid | intracellular | 2.3.2.4 | - | -
MNXR33124_i: 5-oxo-L-proline amidohydrolase (ATP-hydrolysing) | 2 H2O + ATP + 5-oxo-L-prolinate <-> H(+) + ADP + L-glutamate + phosphate | intracellular | 3.5.2.9 | Bcep18194_B2574 or MetaCyc_GHLS_4623_MONOMER or MetaCyc_GHLS_4625_MONOMER or MetaCyc_GHLS_5995_MONOMER or MetaCyc_GHLS_6517_MONOMER or MetaCyc_GHLS_6518_MONOMER | -
MNXR51629_i: RX:glutathione R-transferase | hexyl group + R-S-Glutathione <-> glutathione + RX | intracellular | 2.5.1.18 | Bcep18194_A3782 or Bcep18194_A4836 or Bcep18194_A4988 or Bcep18194_A5554 or Bcep18194_A5556 or Bcep18194_A6295 or Bcep18194_A6303 or Bcep18194_A6379 or Bcep18194_B0039 or Bcep18194_B0183 or Bcep18194_B0203 or Bcep18194_B1010 or Bcep18194_B2137 or Bcep18194_B2249 or Bcep18194_B2348 or Bcep18194_B2364 or Bcep18194_B2439 or Bcep18194_B2557 or Bcep18194_B2771 or Bcep18194_C7338 or Bcep18194_C7480 or Bcep18194_C7686 | -
MNXR59453_i: glutathione:lipid-hydroperoxide oxidoreductase | lipid + glutathione disulfide(2-) + 2 H2O <-> alkyl hydroperoxide + 2 glutathione | intracellular | 1.11.1.12 | MetaCyc_GHLS_7330_MONOMER | -
MNXR3986_i: L-ornithine carboxy-lyase (putrescine-forming) | H(+) + L-ornithinium(1+) <-> putrescine + CO(2) | intracellular | 4.1.1.17 | Bcep18194_B2075 or MetaCyc_GHLS_5494_MONOMER | -
MNXR4892_i: S-adenosylmethioninamine:putrescine 3-aminopropyltransferase | H(+) + spermidine(3+) + 5'-S-methyl-5'-thioadenosine <-> putrescine + S-adenosylmethioninaminium | intracellular | 2.5.1.16 | Bcep18194_A3721 or Bcep18194_B0816 or Bcep18194_C7063 or MetaCyc_GHLS_2566_MONOMER or MetaCyc_GHLS_4235_MONOMER or MetaCyc_GHLS_562_MONOMER or MetaCyc_GHLS_7147_MONOMER | -
MNXR4895_i: S-adenosylmethioninamine:spermidine 3-aminopropyltransferase | H(+) + 5'-S-methyl-5'-thioadenosine + spermine(4+) <-> spermidine(3+) + S-adenosylmethioninaminium | intracellular | 2.5.1.16, 2.5.1.22 | Bcep18194_A3721 or Bcep18194_B0816 or Bcep18194_C7063 | -
MNXR60752_i: S-adenosylmethioninamine:cadaverine 3-aminopropyltransferase | H(+) + 5'-S-methyl-5'-thioadenosine + aminopropylcadaverine <-> S-adenosylmethioninaminium + cadaverine | intracellular | 2.5.1.16 | Bcep18194_A3721 or Bcep18194_B0816 or Bcep18194_C7063 | -

Genes: Bcep18194_B2181, MetaCyc_GHLS_5600_MONOMER, MetaCyc_GHLS_7660_MONOMER, Bcep18194_A4070, Bcep18194_B0242, MetaCyc_GHLS_3655_MONOMER, MetaCyc_GHLS_912_MONOMER, Bcep18194_A3721, Bcep18194_B0816, Bcep18194_C7063, MetaCyc_GHLS_2566_MONOMER, MetaCyc_GHLS_4235_MONOMER, MetaCyc_GHLS_562_MONOMER, MetaCyc_GHLS_7147_MONOMER, Bcep18194_B2075, MetaCyc_GHLS_5494_MONOMER, Bcep18194_A3582, Bcep18194_A4126, Bcep18194_A5797, Bcep18194_A6001, Bcep18194_A6223, Bcep18194_B0996, Bcep18194_B1850, Bcep18194_C6623, Bcep18194_A5344, Bcep18194_C7246, MetaCyc_GHLS_2211_MONOMER, MetaCyc_GHLS_7330_MONOMER, Bcep18194_A5855, Bcep18194_A5856, Bcep18194_A6192, MetaCyc_GHLS_3081_MONOMER, Bcep18194_A6193, Bcep18194_A6505, MetaCyc_GHLS_3082_MONOMER, MetaCyc_GHLS_3396_MONOMER, MetaCyc_GHLS_974_MONOMER, Bcep18194_B2574, MetaCyc_GHLS_4623_MONOMER, MetaCyc_GHLS_4625_MONOMER, MetaCyc_GHLS_5995_MONOMER, MetaCyc_GHLS_6517_MONOMER, MetaCyc_GHLS_6518_MONOMER, MetaCyc_GHLS_4415_MONOMER, MetaCyc_GHLS_5269_MONOMER, MetaCyc_GHLS_2889_MONOMER, MetaCyc_GHLS_3112_MONOMER, MetaCyc_GHLS_6702_MONOMER, Bcep18194_A3782, Bcep18194_A4836, Bcep18194_A4988, Bcep18194_A5554, Bcep18194_A5556, Bcep18194_A6295, Bcep18194_A6303, Bcep18194_A6379, Bcep18194_B0039, Bcep18194_B0183, Bcep18194_B0203, Bcep18194_B1010, Bcep18194_B2137, Bcep18194_B2249, Bcep18194_B2348, Bcep18194_B2364, Bcep18194_B2439, Bcep18194_B2557, Bcep18194_B2771, Bcep18194_C7338, Bcep18194_C7480, Bcep18194_C7686, Bcep18194_A6352, MetaCyc_GHLS_3241_MONOMER, Bcep18194_B2764